Glycosphingolipid biosynthesis-lacto and neolacto series in Bos taurus
Subsystem of 9913 (GEMsforTrophicLevels), a genome-scale metabolic model of Bos taurus. It holds 46 reactions and 23 genes.

reaction | equation | compartment | EC | gene rule | PMID
HMR_0859: Lactosylceramide 1, 3-N-Acetyl-Beta-D-Glucosaminyltransferase | LacCer pool + UDP-N-acetylglucosamine → H+ + lc3Cer + UDP | cytosol | 2.4.1.206 | B3GNT5 | -
HMR_0860: Glucosaminylgalactosylglucosylceramide Beta-Galactosyltransferase | lc3Cer + UDP-galactose → H+ + lc4Cer + UDP | cytosol | 2.4.1.86 | B3GALT2 or ENSBTAG00000023407 | -
HMR_0861 | CMP-N-acetylneuraminate + lc4Cer → 3-isoLM1 + CMP | cytosol | 2.4.99.6 | ST3GAL4 or ST3GAL3 | -
HMR_0864: Galactoside 2-Alpha-L-Fucosyltransferase | GDP-L-fucose + lc4Cer → GDP + H+ + IV2Fuc-Lc4Cer | cytosol | 2.4.1.69 | ENSBTAG00000021557 or FUT1 | -
HMR_0867: HMR 0867 | IV2Fuc-Lc4Cer + UDP-N-acetyl-D-galactosamine → H+ + type I A glycolipid + UDP | cytosol | 2.4.1.40 | ABO | -
HMR_0868: Fucosylgalactoside 3-Alpha-Galactosyltransferase | IV2Fuc-Lc4Cer + UDP-galactose → H+ + type I B glycolipid + UDP | cytosol | 2.4.1.37 | ABO | -
HMR_0865 | lc4Cer + UDP-galactose → G00038 + H+ + UDP | cytosol | 2.4.1.87 | GBGT1 | -
HMR_0866 | G00038 + GDP-L-fucose → GDP + H+ + type I B glycolipid | cytosol | 2.4.1.69 | ENSBTAG00000021557 or FUT1 | -
HMR_0875: HMR 0875 | lc3Cer + UDP-galactose → H+ + paragloboside + UDP | cytosol | 2.4.1.- | B4GALT4 or B4GALT2 or B4GALT1 or B4GALT3 | -
HMR_0876: Neolactotetraosylceramide Alpha-2, 3-Sialyltransferase | CMP-N-acetylneuraminate + paragloboside → CMP + H+ + sialyl-3-paragloboside | cytosol | 2.4.99.10 | ST3GAL6 | -
HMR_0877: Alpha-N-Acetylneuraminate Alpha-2, 8-Sialyltransferase | CMP-N-acetylneuraminate + sialyl-3-paragloboside → 3,8-LD1 + CMP + H+ | cytosol | 2.4.99.8 | ST8SIA1 | -
HMR_0878: 4-Galactosyl-N-Acetylglucosaminide 3-Alpha-L-Fucosyltransferase | GDP-L-fucose + sialyl-3-paragloboside → GDP + H+ + IV3NeuAc,III3Fuc-nLc4Cer | cytosol | 2.4.1.152, 2.4.1.- | FUT9 or FUT4 or ENSBTAG00000046516 | -
HMR_0879 | paragloboside + UDP-galactose → H+ + nLc5Cer(G00051) + UDP | cytosol | 2.4.1.87 | GBGT1 | -
HMR_0880 | GDP-L-fucose + nLc5Cer(G00051) → GDP + H+ + type II B antigen | cytosol | 2.4.1.69 | ENSBTAG00000021557 or FUT1 | -
HMR_0883 | GDP-L-fucose + paragloboside → GDP + H+ + IV2Fuc-nLc4Cer | cytosol | 2.4.1.69 | ENSBTAG00000021557 or FUT1 | -
HMR_0881 | IV2Fuc-nLc4Cer + UDP-galactose → H+ + type II B antigen + UDP | cytosol | 2.4.1.37 | ABO | -
HMR_0882 | GDP-L-fucose + IV2Fuc-nLc4Cer → GDP + H+ + III3,IV2Fuc-nLc4Cer | cytosol | 2.4.1.152, 2.4.1.- | FUT9 or FUT4 or ENSBTAG00000046516 | -
HMR_0884 | IV2Fuc-nLc4Cer + UDP-N-acetyl-D-galactosamine → H+ + type II A antigen + UDP | cytosol | 2.4.1.40 | ABO | -
HMR_0885 | type II A antigen + UDP-galactose → G00057 + H+ + UDP | cytosol | 2.4.1.- | - | -
HMR_0886 | G00057 + GDP-L-fucose → GDP + H+ + type III H glycolipid | cytosol | 2.4.1.69 | ENSBTAG00000021557 or FUT1 | -
HMR_0887 | type III H glycolipid + UDP-N-acetyl-D-galactosamine → H+ + type III A glycolipid + UDP | cytosol | 2.4.1.40 | ABO | -
HMR_0888 | GDP-L-fucose + paragloboside → GDP + H+ + III3Fuc-nLc4Cer | cytosol | 2.4.1.152, 2.4.1.65, 2.4.1.- | FUT9 or FUT4 | -
HMR_0889: N-Acetyllactosaminide Beta-1, 3-N-Acetylglucosaminyltransferase | paragloboside + UDP-N-acetylglucosamine → H+ + nLc5Cer + UDP | cytosol | 2.4.1.149, 2.4.1.- | B3GNT4 or B3GNT2 or B4GAT1 or B3GNT3 | -
HMR_0890: HMR 0890 | nLc5Cer + UDP-galactose → H+ + nLc6Cer + UDP | cytosol | 2.4.1.- | B4GALT4 or B4GALT2 or B4GALT1 or B4GALT3 | -
HMR_0891 | nLc6Cer + UDP-N-acetylglucosamine → H+ + nLc7Cer + UDP | cytosol | 2.4.1.149, 2.4.1.- | B3GNT4 or B3GNT2 or B4GAT1 or B3GNT3 | -
HMR_0892 | nLc7Cer + UDP-galactose → H+ + nLc8Cer + UDP | cytosol | 2.4.1.- | B3GNT3 | -
HMR_0893 | GDP-L-fucose + nLc8Cer → G00084 + GDP + H+ | cytosol | 2.4.1.152, 2.4.1.65, 2.4.1.- | FUT9 or FUT4 | -
HMR_0894 | G00084 + GDP-L-fucose → G00085 + GDP + H+ | cytosol | 2.4.1.152, 2.4.1.65, 2.4.1.- | FUT9 or FUT4 | -
HMR_0895 | G00085 + GDP-L-fucose → G00086 + GDP + H+ | cytosol | 2.4.1.152, 2.4.1.65, 2.4.1.- | FUT9 or FUT4 | -
HMR_0896 | GDP-L-fucose + nLc6Cer → GDP + H+ + V3Fuc-nLc6Cer | cytosol | 2.4.1.152, 2.4.1.65, 2.4.1.- | FUT9 or FUT4 | -
HMR_0897 | GDP-L-fucose + V3Fuc-nLc6Cer → GDP + H+ + V3Fuc,III3Fuc-nLc6Cer | cytosol | 2.4.1.152, 2.4.1.65, 2.4.1.- | FUT9 or FUT4 | -
HMR_0898 | GDP-L-fucose + nLc6Cer → GDP + H+ + VI2Fuc-nLc6 | cytosol | 2.4.1.69 | ENSBTAG00000021557 or FUT1 | -
HMR_0899 | GDP-L-fucose + VI2Fuc-nLc6 → G00081 + GDP + H+ | cytosol | 2.4.1.152, 2.4.1.65, 2.4.1.- | FUT9 or FUT4 | -
HMR_0900 | G00081 + GDP-L-fucose → G00082 + GDP + H+ | cytosol | 2.4.1.152, 2.4.1.65, 2.4.1.- | FUT9 or FUT4 | -
HMR_0901 | UDP-galactose + VI2Fuc-nLc6 → G00083 + H+ + UDP | cytosol | 2.4.1.37 | ABO | -
HMR_0902 | UDP-N-acetyl-D-galactosamine + VI2Fuc-nLc6 → G00072 + H+ + UDP | cytosol | 2.4.1.40 | ABO | -
HMR_0903 | G00072 + UDP-galactose → G00073 + H+ + UDP | cytosol | 2.4.1.- | - | -
HMR_0904 | G00073 + GDP-L-fucose → G00074 + GDP + H+ | cytosol | 2.4.1.69 | ENSBTAG00000021557 or FUT1 | -
HMR_0905 | G00074 + UDP-N-acetyl-D-galactosamine → H+ + type IIIAb + UDP | cytosol | 2.4.1.40 | ABO | -
HMR_0906: HMR 0906 | nLc6Cer + UDP-N-acetylglucosamine → G00077 + H+ + UDP | cytosol | 2.4.1.150 | GCNT2 | -
HMR_0907: HMR 0907 | G00077 + UDP-galactose → H+ + iso-nLc8Cer + UDP | cytosol | 2.4.1.- | - | -
HMR_0908: Galactoside 2-Alpha-L-Fucosyltransferase | GDP-L-fucose + iso-nLc8Cer → GDP + H+ + monofucosyllactoisooctaosylceramide | cytosol | 2.4.1.69 | ENSBTAG00000021557 or FUT1 | -
HMR_0909: Galactoside 2-Alpha-L-Fucosyltransferase | GDP-L-fucose + monofucosyllactoisooctaosylceramide → G00079 + GDP + H+ | cytosol | 2.4.1.69 | ENSBTAG00000021557 or FUT1 | -
HMR_0910: HMR 0910 | CMP-N-acetylneuraminate + nLc6Cer → CMP + H+ + VI3NeuAc-nLc6Cer | cytosol | 2.4.99.10 | ST3GAL6 | -
HMR_0911: 4-Galactosyl-N-Acetylglucosaminide 3-Alpha-L-Fucosyltransferase | GDP-L-fucose + nLc6Cer → GDP + H+ + III3Fuc-nLc6Cer | cytosol | 2.4.1.152, 2.4.1.65, 2.4.1.- | FUT9 or FUT4 | -
HMR_0912: UDP-Alpha-D-Galactose:Sphingosine 1-Beta-Galactosyltransferase | sphingosine + UDP-galactose ⇌ H+ + psychosine + UDP | cytosol | 2.4.1.23 | - | -